Cationic antimicrobial peptide (CAMP) resistance - Gordonia otitidis
KEGG pathway goi01503
Organism: Gordonia otitidis (Prokaryotes > Bacteria > Actinomycetota > Gordonia)
Derived from the reference map by orthology, which does not show that the pathway is active here.
Class: Human Diseases > Drug resistance: antimicrobial

Cationic antimicrobial peptides (CAMPs) play an important role in host defense against microbial infection and are key components of the innate immune response. These are found among all classes of life ranging from prokaryotes to humans. In addition to the natural peptides, thousands of synthetic variants have been produced. CAMPs weaken the integrity of the bacterial inner and outer membranes and subsequently kill bacterial cells. On the other hand, bacteria have developed a number of mechanisms against CAMPs. These resistance mechanisms include decreased affinity to CAMPs by substitution of anionic cell surface constituents with cationic molecules; biosynthesis and crosslinking of cell envelope components; external trapping mechanisms that bind or neutralize the CAMPs by direct secretion of proteins, or the release of CAMPs binding molecules from the host cell surface; membrane efflux pumps; and production of peptidases.

Genes
LK459_09395: N-acetylmuramoyl-L-alanine amidase [K01448; EC 3.5.1.28]
LK459_17295: N-acetylmuramoyl-L-alanine amidase [K01448; EC 3.5.1.28]
LK459_01420: trypsin-like peptidase domain-containing protein [K04771; EC 3.4.21.107]
LK459_09275: peptidylprolyl isomerase [K03767; EC 5.2.1.8]
